L-phenylalanine degradation in Serpentinimonas raichei

Class: Amino-acid degradation. Proteins placed by automatic annotation (unreviewed entries).

Other members. Genes: SRAA_1359 (A0A060NNW3)
